Propanoyl-CoA degradation in Haematospirillum jordaniae

Class: Metabolic intermediate metabolism. Proteins placed by automatic annotation (unreviewed entries).

Sub-pathway: succinyl-CoA from propanoyl-CoA
Step 1 of 3: propionyl-CoA carboxylase (EC 6.4.1.3). Genes: AY555_08995 (A0A143DFI0)
  propanoyl-CoA + hydrogencarbonate + ATP = (S)-methylmalonyl-CoA + ADP + phosphate + H(+) [RHEA:23720]
